One subsystem of AGORA2 Lachnospiraceae nov ERR1022481, a genome-scale metabolic model of Lachnospiraceae nov ERR1022481, version 2.01: 10 reactions and 12 genes.
Reactions are grouped by the subsystem they have in other AGORA2 strains.

reaction | equation | compartment | EC | gene rule | PMID
N-Acetylglucosamine 2-Epimerase | N-acetyl-D-glucosamine ⇌ N-acetyl-D-mannosamine | cytoplasm | 5.1.3.8 | ERR1022481.contigs.RAST.CDS.480 | -
N-Acetylglucosamine-6-Phosphate Deacetylase | N-acetyl-D-glucosamine 6-phosphate(2-) + H2O → Acetate + D-Glucosamine 6-phosphate | cytoplasm | 3.5.1.25 | ERR1022481.contigs.RAST.CDS.918 | -
Glucosamine-6-Phosphate Deaminase | D-Glucosamine 6-phosphate + H2O → D-Fructose 6-phosphate + Ammonium | cytoplasm | 3.5.99.6 | ERR1022481.contigs.RAST.CDS.919 | -
Glutamine-Fructose-6-Phosphate Transaminase | D-Fructose 6-phosphate + L-glutamine → D-Glucosamine 6-phosphate + L-glutamate | cytoplasm | 2.6.1.16 | ERR1022481.contigs.RAST.CDS.666 | -
UDP-N-Acetylglucosamine Diphosphorylase | N-Acetyl-D-glucosamine 1-phosphate + H+ + UTP → Diphosphate + UDP-N-acetyl-alpha-D-glucosamine(2-) | cytoplasm | 2.7.7.23 | (unknown gene and ERR1022481.contigs.RAST.CDS.2252) or ERR1022481.contigs.RAST.CDS.349 | -
UDP-N-acetylglucosamine 2-epimerase | UDP-N-acetyl-alpha-D-glucosamine(2-) ⇌ UDP-N-acetyl-D-mannosamine | cytoplasm | 5.1.3.14 | - | -
beta-1,4-N-acetylmannosaminyltransferase | UDP-N-acetyl-D-mannosamine + Undecaprenyl diphospho N-acetyl-glucosamine ⇌ N-Acetyl-beta-D-mannosaminyl-1,4-N-acetyl-D- glucosaminyldiphosphoundecaprenol + H+ + UDP | cytoplasm | 2.4.1.187 | - | -
UDP-N-Acetylglucosamine 4-Epimerase | UDP-N-acetyl-alpha-D-glucosamine(2-) ⇌ UDP-N-acetyl-D-galactosamine(2-) | cytoplasm | 5.1.3.7 | ERR1022481.contigs.RAST.CDS.1644 or ERR1022481.contigs.RAST.CDS.230 or ERR1022481.contigs.RAST.CDS.2357 | -
UDP-N-acetylglucosamine 1-carboxyvinyltransferase (EC 2.5.1.7) | Phosphoenolpyruvate + UDP-N-acetyl-alpha-D-glucosamine(2-) ⇌ phosphate + UDP-N-acetyl-3-O-(1-carboxyvinyl)-D-glucosamine | cytoplasm | 2.5.1.7 | ERR1022481.contigs.RAST.CDS.2965 or ERR1022481.contigs.RAST.CDS.2775 | -
UDPgalactopyranose mutase | UDP-D-galactose(2-) → UDP-D-galacto-1,4-furanose | cytoplasm | 5.4.99.9 | ERR1022481.contigs.RAST.CDS.1591 | -

Subsystem: Aminosugar metabolism